L-methionine biosynthesis via salvage pathway in Dialister invisus DSM 15470

Class: Amino-acid biosynthesis. Proteins placed by automatic annotation (unreviewed entries).

Sub-pathway: L-methionine from S-methyl-5-thio-alpha-D-ribose 1-phosphate
Step 1 of 6: S-methyl-5-thioribose-1-phosphate isomerase (EC 5.3.1.23). Genes: mtnA (GCWU000321_00193, C9LLJ7)
  5-(methylsulfanyl)-alpha-D-ribose 1-phosphate = 5-(methylsulfanyl)-D-ribulose 1-phosphate [RHEA:19989]
